Pathway: Phenylalanine metabolism - Crateriforma conspicua
KEGG pathway ccop00360
Organism: Crateriforma conspicua (Prokaryotes > Bacteria > Planctomycetota > Crateriforma)
Genes are placed on KEGG's reference pathway by orthology. The organism may not use every step.
Class: Metabolism > Amino acid metabolism

[Reactions]
* Phenylacetic acid => Phenylacetyl-CoA. ATP + Phenylacetic acid + CoA <=> AMP + Diphosphate + Phenylacetyl-CoA (R02539, EC 6.2.1.30). Catalysed by phenylacetate-CoA ligase: paaK (Mal65_01440).
* 2-(1,2-Epoxy-1,2-dihydrophenyl)acetyl-CoA <=> 2-Oxepin-2(3H)-ylideneacetyl-CoA (R09837, EC 5.3.3.18). Catalysed by 2-(1,2-epoxy-1,2-dihydrophenyl)acetyl-CoA isomerase: paaF_1 (Mal65_05210).
* 3-Oxo-5,6-dehydrosuberyl-CoA => 5-Carboxy-2-pentenoyl-CoA. 3-Oxo-5,6-dehydrosuberyl-CoA + CoA <=> 5-Carboxy-2-pentenoyl-CoA + Acetyl-CoA (R09839, EC 2.3.1.223). Catalysed by 2-(1,2-epoxy-1,2-dihydrophenyl)acetyl-CoA isomerase: paaF_1.
* (3S)-3-Hydroxyadipyl-CoA => 3-Oxoadipyl-CoA. (3S)-3-Hydroxyadipyl-CoA + NAD+ <=> 3-Oxoadipyl-CoA + NADH + H+ (R06941, EC 1.1.1.157). Catalysed by 3-hydroxybutyryl-CoA dehydrogenase: mmgB (Mal65_01250).
* Phenylpyruvate <=> L-Phenylalanine. L-Phenylalanine + 2-Oxoglutarate <=> Phenylpyruvate + L-Glutamate (R00694, EC 2.6.1.1, 2.6.1.57, 2.6.1.9). Catalysed by aspartate aminotransferase: Mal65_26450; histidinol-phosphate aminotransferase: hisC (Mal65_46690); aromatic-amino-acid transaminase: aspC (Mal65_18060).
* D-Phenylalanine => Phenylpyruvate. D-Phenylalanine + H2O + Quinone <=> Phenylpyruvate + Ammonia + Hydroquinone (R01374, EC 1.4.5.1). Catalysed by D-amino-acid dehydrogenase: dadA (Mal65_25690).
* L-Phenylalanine => 2-Phenylacetamide. L-Phenylalanine + Oxygen <=> 2-Phenylacetamide + CO2 (R00698, EC 1.11.1.21). Catalysed by catalase-peroxidase: katG (Mal65_15260).
